Organism: Entamoeba dispar SAW760. Proteins placed by automatic annotation (unreviewed entries).

Other members. Genes: EDI_046920 (B0E5A6), EDI_125350 (B0EC51), EDI_111430 (B0EGN9), EDI_239010 (B0EHK4), EDI_134750 (B0EJY8), EDI_108880 (B0ELD2), EDI_187010 (B0EN96), EDI_219220 (B0EQ80), EDI_229970 (B0EQJ1), EDI_294000 (B0EUB4), EDI_280180 (B0EV08)

Pathway: glycosylphosphatidylinositol-anchor biosynthesis (glycolipid biosynthesis) in Entamoeba dispar SAW760.
